Clusters of the STRING functional association network
Organism: Glycine max

Mixed, incl. Stress responsive A/B Barrel Domain, and Plant-type cell wall modification: LOC100306664, I1K2V9_SOYBN, I1NFG8_SOYBN, LF1, K7MRZ1_SOYBN
Mixed, incl. Sucrose:proton symporter activity, and SWEET sugar transporter: DREB3, LOC100786876, A0A0R0ECG7, LOC100816972, LOC100809832, LOC100817474, A0A0R0HAJ8, A0A0R0ISW4, LOC100800324, LOC100782935, GMSWEET2, LOC100798801, LOC100814068, GMSWEET40, C6TMY9_SOYBN, I1JD84_SOYBN, I1JD85_SOYBN, I1JMV9_SOYBN, I1JWF5_SOYBN, I1KJN9_SOYBN, I1LCF7_SOYBN, I1LI26_SOYBN, GMSWEET32, GMHSF-30, I1MG78_SOYBN, I1MNY7_SOYBN, I1MNY8_SOYBN, I1MNY9_SOYBN, I1MNZ0_SOYBN, GMSWEET43, GMSWEET48, I1NEA7_SOYBN, I1NHY7_SOYBN, GMSWEET9, K7LPH8_SOYBN, GMSWEET33, K7MV20_SOYBN, K7N426_SOYBN
Mixed, incl. MYB-like transcription factor EOBI/EOBII-like, plant, and Megasporogenesis: LOC100786876, LOC100809832, A0A0R0HAJ8, A0A0R0ISW4, LOC100800324, I1JMV9_SOYBN, I1JWF5_SOYBN, I1KJN9_SOYBN, I1LCF7_SOYBN, GMHSF-30, I1MG78_SOYBN, GMSWEET43, I1NHY7_SOYBN, GMSWEET9, K7LPH8_SOYBN, GMSWEET33
Mixed, incl. UDP-D-xylose metabolic process, and Glycoside hydrolase family 1, active site: LOC100786876, LOC100809832, I1JWF5_SOYBN, GMSWEET43, GMSWEET9, K7LPH8_SOYBN
Mixed, incl. Megasporogenesis, and MYB-like transcription factor EOBI/EOBII-like, plant: A0A0R0HAJ8, A0A0R0ISW4, I1KJN9_SOYBN, I1LCF7_SOYBN, GMHSF-30, I1MG78_SOYBN, GMSWEET33
Pwp2p-containing subcomplex of 90S preribosome, and t-UTP complex: A0A0R0KHE6, I1J4A5_SOYBN, I1MR45_SOYBN, I1MTH0_SOYBN, K7MZ38_SOYBN
Mixed, incl. Sucrose:proton symporter activity, and Osmosensor activity: A0A0R0ECG7, LOC100817474, GMSWEET2, LOC100798801, LOC100814068, GMSWEET40, C6TMY9_SOYBN, I1JD84_SOYBN, I1JD85_SOYBN, I1LI26_SOYBN, GMSWEET32, I1MNY7_SOYBN, I1MNY8_SOYBN, I1MNY9_SOYBN, I1MNZ0_SOYBN, I1NEA7_SOYBN, K7MV20_SOYBN, K7N426_SOYBN
Sucrose:proton symporter activity, and SWEET sugar transporter: A0A0R0ECG7, GMSWEET2, C6TMY9_SOYBN, I1JD84_SOYBN, I1JD85_SOYBN, GMSWEET32, I1MNY7_SOYBN, I1MNY8_SOYBN, I1MNY9_SOYBN, I1NEA7_SOYBN
Sucrose/H+ symporter, plant, and SWEET sugar transporter: GMSWEET2, I1JD84_SOYBN, I1JD85_SOYBN, I1MNY9_SOYBN, I1NEA7_SOYBN
Mixed, incl. Glycosyltransferase subfamily 4-like, N-terminal domain, and (1->3)-beta-D-glucan binding: LOC100798336, LOC100782771, A0A0R0JQA9, LOC100784928, LOC100820399, I1J850_SOYBN, I1JED8_SOYBN, I1JP70_SOYBN, I1KL92_SOYBN, I1L595_SOYBN, GLYMA_U032800, I1LIJ8_SOYBN, I1LYP1_SOYBN, I1MJ61_SOYBN, I1MLY2_SOYBN, I1MMI1_SOYBN, I1N9U4_SOYBN, I1NDU7_SOYBN, K7KW52_SOYBN, K7N219_SOYBN
Mixed, incl. Glycosyltransferase subfamily 4-like, N-terminal domain, and Movement in host: LOC100798336, LOC100782771, LOC100820399, I1J850_SOYBN, I1JED8_SOYBN, I1JP70_SOYBN, I1KL92_SOYBN, I1L595_SOYBN, I1LIJ8_SOYBN, I1LYP1_SOYBN, I1MJ61_SOYBN, I1MLY2_SOYBN, I1MMI1_SOYBN, I1N9U4_SOYBN, I1NDU7_SOYBN
Movement in host, and Tetraspanin, conserved site: LOC100820399, I1JED8_SOYBN, I1JP70_SOYBN, I1KL92_SOYBN, I1LYP1_SOYBN, I1N9U4_SOYBN
Glycosyltransferase subfamily 4-like, N-terminal domain, and Glycosyl hydrolases family 9, Asp/Glu active sites: I1J850_SOYBN, I1L595_SOYBN, I1MJ61_SOYBN, I1MLY2_SOYBN, I1NDU7_SOYBN
Tubulin, and Microtubule plus-end binding: A0A0R0G4F9, A0A0R0H6V5, A0A0R0IDR8, LOC100797894, A0A0R0JTN1, LOC100797652, A0A0R0LFW8, LOC100800780, C6T107_SOYBN, C6T5I8_SOYBN, I1J752_SOYBN, I1J9A7_SOYBN, I1J9I1_SOYBN, TUBB2-2, I1JNI4_SOYBN, I1JNI7_SOYBN, I1JT28_SOYBN, I1JV03_SOYBN, I1JWW4_SOYBN, I1K2I1_SOYBN, I1K2Y0_SOYBN, I1K5C2_SOYBN, I1K7J4_SOYBN, I1K9J7_SOYBN, I1KCR7_SOYBN, TUBB1-2, I1KRC0_SOYBN, I1KSD0_SOYBN, I1L0G9_SOYBN, I1LDR2_SOYBN, I1LEC4_SOYBN, I1LH27_SOYBN, I1LVM9_SOYBN, I1MC39_SOYBN, I1MDA0_SOYBN, TUBB-2, I1ML11_SOYBN, I1MNV2_SOYBN, I1MSM6_SOYBN, I1MTS4_SOYBN, I1MY33_SOYBN, I1N898_SOYBN, I1N8P5_SOYBN, I1NG45_SOYBN, I1NGT9_SOYBN, I1NHI7_SOYBN, K7K9W4_SOYBN, K7LKD4_SOYBN, K7LKK4_SOYBN, K7LN60_SOYBN, K7LSW3_SOYBN, K7M7S3_SOYBN, K7ME18_SOYBN, K7MYF1_SOYBN, TUBB1
Tubulin, and Microtubule plus-end binding: A0A0R0G4F9, A0A0R0H6V5, A0A0R0IDR8, LOC100797894, A0A0R0JTN1, LOC100797652, A0A0R0LFW8, LOC100800780, I1J752_SOYBN, I1J9A7_SOYBN, I1J9I1_SOYBN, TUBB2-2, I1JNI4_SOYBN, I1JNI7_SOYBN, I1JT28_SOYBN, I1JV03_SOYBN, I1JWW4_SOYBN, I1K2I1_SOYBN, I1K2Y0_SOYBN, I1K5C2_SOYBN, I1K7J4_SOYBN, I1K9J7_SOYBN, I1KCR7_SOYBN, TUBB1-2, I1KRC0_SOYBN, I1KSD0_SOYBN, I1L0G9_SOYBN, I1LDR2_SOYBN, I1LEC4_SOYBN, I1LH27_SOYBN, I1MC39_SOYBN, I1MDA0_SOYBN, TUBB-2, I1ML11_SOYBN, I1MNV2_SOYBN, I1MTS4_SOYBN, I1MY33_SOYBN, I1N898_SOYBN, I1N8P5_SOYBN, I1NG45_SOYBN, I1NGT9_SOYBN, I1NHI7_SOYBN, K7K9W4_SOYBN, K7LKK4_SOYBN, K7LN60_SOYBN, K7LSW3_SOYBN, K7M7S3_SOYBN, K7ME18_SOYBN, K7MYF1_SOYBN
Tubulin, C-terminal, and XMAP215 family: A0A0R0G4F9, A0A0R0IDR8, LOC100797894, A0A0R0JTN1, LOC100797652, LOC100800780, I1J9I1_SOYBN, TUBB2-2, I1JNI7_SOYBN, I1JT28_SOYBN, I1JV03_SOYBN, I1JWW4_SOYBN, I1K2I1_SOYBN, I1K2Y0_SOYBN, I1K7J4_SOYBN, I1K9J7_SOYBN, TUBB1-2, I1KRC0_SOYBN, I1KSD0_SOYBN, I1L0G9_SOYBN, I1LDR2_SOYBN, I1LEC4_SOYBN, I1LH27_SOYBN, I1MC39_SOYBN, TUBB-2, I1ML11_SOYBN, I1MNV2_SOYBN, I1MTS4_SOYBN, I1MY33_SOYBN, I1N898_SOYBN, I1NG45_SOYBN, I1NGT9_SOYBN, I1NHI7_SOYBN, K7LKK4_SOYBN, K7MYF1_SOYBN
Tubulin, C-terminal, and XMAP215 family: A0A0R0G4F9, A0A0R0IDR8, A0A0R0JTN1, LOC100797652, I1JT28_SOYBN, I1JWW4_SOYBN, I1K2I1_SOYBN, I1K9J7_SOYBN, TUBB1-2, I1L0G9_SOYBN, I1LDR2_SOYBN, I1LEC4_SOYBN, I1LH27_SOYBN, TUBB-2, I1ML11_SOYBN, I1MNV2_SOYBN, I1MTS4_SOYBN, I1NG45_SOYBN, I1NGT9_SOYBN, I1NHI7_SOYBN, K7LKK4_SOYBN
Tubulin, C-terminal, and XMAP215 family: A0A0R0G4F9, A0A0R0JTN1, LOC100797652, I1JT28_SOYBN, I1JWW4_SOYBN, I1K2I1_SOYBN, I1K9J7_SOYBN, TUBB1-2, I1L0G9_SOYBN, TUBB-2, I1ML11_SOYBN, I1MNV2_SOYBN, I1MTS4_SOYBN, I1NG45_SOYBN, K7LKK4_SOYBN
Beta tubulin, autoregulation binding site, and XMAP215 family: I1JT28_SOYBN, I1JWW4_SOYBN, I1L0G9_SOYBN, I1ML11_SOYBN, I1MNV2_SOYBN, K7LKK4_SOYBN
Tubulin, C-terminal, and XMAP215 family: A0A0R0JTN1, LOC100797652, I1K9J7_SOYBN, TUBB1-2, I1MTS4_SOYBN, I1NG45_SOYBN
Beta tubulin, autoregulation binding site, and TBCC domain-containing protein 1: LOC100797894, LOC100800780, I1J9I1_SOYBN, TUBB2-2, I1JNI7_SOYBN, I1JV03_SOYBN, I1K2Y0_SOYBN, I1K7J4_SOYBN, I1KRC0_SOYBN, I1KSD0_SOYBN, I1MC39_SOYBN, I1MY33_SOYBN, I1N898_SOYBN, K7MYF1_SOYBN
Tubulin, C-terminal: LOC100797894, I1J9I1_SOYBN, I1JNI7_SOYBN, I1JV03_SOYBN, I1K2Y0_SOYBN, I1MY33_SOYBN
Sas10/Utp3/C1D family, and Utp11 protein: I1JB61_SOYBN, I1K2U0_SOYBN, I1LCP5_SOYBN, K7KJ67_SOYBN, K7L2Y0_SOYBN
Mixed, incl. EB1, C-terminal, and Microtubule plus end polymerase: A0A0R0H6V5, A0A0R0LFW8, I1J9A7_SOYBN, I1KCR7_SOYBN, I1N8P5_SOYBN, K7LSW3_SOYBN, K7M7S3_SOYBN, K7ME18_SOYBN
Tubulin binding cofactor A, and Glycosyltransferase BC10-like: C6T107_SOYBN, C6T5I8_SOYBN, I1LVM9_SOYBN, I1MSM6_SOYBN, K7LKD4_SOYBN, TUBB1
Mixed, incl. CFA20 domain, and U-box domain: A0A0R0ETF9, A0A0R0GYW3, A0A0R0H2W7, I1K5W4_SOYBN, I1L273_SOYBN, I1M0K8_SOYBN, I1MWJ1_SOYBN, K7K4S9_SOYBN, K7L4R9_SOYBN, K7LVI4_SOYBN, K7M0F9_SOYBN, K7M6J4_SOYBN
Mixed, incl. CFA20 domain, and U-box domain: A0A0R0H2W7, I1L273_SOYBN, K7K4S9_SOYBN, K7L4R9_SOYBN, K7LVI4_SOYBN, K7M6J4_SOYBN
Associate of Myc 1, and Adventitious root development: C6T231_SOYBN, I1JB53_SOYBN, I1JK62_SOYBN, I1JRT8_SOYBN, K7MXY8_SOYBN, K7N072_SOYBN
Mixed, incl. Detection of calcium ion, and Allergen V5/Tpx-1-related, conserved site: A0A0R0HEM1, LOC100816625, C6SY84_SOYBN, C6T303_SOYBN, C6T7Y1_SOYBN, C6TFD4_SOYBN, CDPK, I1JJZ5_SOYBN, I1JNK9_SOYBN, I1K3X9_SOYBN, I1KL97_SOYBN, I1KMQ0_SOYBN, I1KXP4_SOYBN, I1L5W4_SOYBN, I1L879_SOYBN, I1ME52_SOYBN, I1MQP4_SOYBN, I1N4E7_SOYBN, I1N8I7_SOYBN, I1N9L0_SOYBN, K7N516_SOYBN, TUBB, CAM-2, TUBB3
Mixed, incl. Detection of calcium ion, and Beta tubulin, autoregulation binding site: C6T7Y1_SOYBN, CDPK, I1JNK9_SOYBN, I1K3X9_SOYBN, I1KMQ0_SOYBN, I1L5W4_SOYBN, I1L879_SOYBN, I1N4E7_SOYBN, I1N9L0_SOYBN, TUBB, CAM-2, TUBB3
Detection of calcium ion, and Actin/actin-like conserved site: C6T7Y1_SOYBN, I1JNK9_SOYBN, I1L879_SOYBN, I1N4E7_SOYBN, I1N9L0_SOYBN
Mixed, incl. Detection of calcium ion, and Allergen V5/Tpx-1-related, conserved site: A0A0R0HEM1, C6T303_SOYBN, C6TFD4_SOYBN, I1KL97_SOYBN, I1MQP4_SOYBN, K7N516_SOYBN
Dynein complex, and Calcium-binding protein KIC/PBP1/KRP1: A0A0R0EIB7, A0A0R0EIZ7, A0A0R0FC20, LOC100527842, A0A0R0G7M4, A0A0R0G8Q4, A0A0R0H0P2, A0A0R0H4T2, A0A0R0HM91, A0A0R0HR48, A0A0R0I298, A0A0R0I4P9, A0A0R0IGV7, A0A0R0JEM7, LOC100777089, A0A0R0KPU6, A0A368UHR4, C6SVJ0_SOYBN, C6SX45_SOYBN, C6T184_SOYBN, C6TFK8_SOYBN, C6TKE3_SOYBN, C6TM17_SOYBN, C6TMH5_SOYBN, GMCLE34, I1JD37_SOYBN, I1JS16_SOYBN, I1JZU3_SOYBN, I1K5P2_SOYBN, I1KC32_SOYBN, I1KE75_SOYBN, I1KEH5_SOYBN, I1LRV1_SOYBN, I1LU99_SOYBN, I1LV00_SOYBN, I1LWZ5_SOYBN, I1M131_SOYBN, I1M2E4_SOYBN, I1M392_SOYBN, I1MCQ5_SOYBN, I1MES0_SOYBN, I1MGN0_SOYBN, I1MKL4_SOYBN, I1MNS8_SOYBN, I1N6M2_SOYBN, I1N9G3_SOYBN, I1N9G4_SOYBN, I1NCN9_SOYBN, K7KRN5_SOYBN, K7L1L1_SOYBN, K7L4E7_SOYBN, K7LBR9_SOYBN, K7LRI6_SOYBN, K7LWB5_SOYBN, K7M085_SOYBN, K7MES4_SOYBN, K7ML59_SOYBN, K7MS16_SOYBN, K7MV65_SOYBN
Dynein complex, and Calcium-binding protein KIC/PBP1/KRP1: A0A0R0EIZ7, A0A0R0FC20, LOC100527842, A0A0R0G7M4, A0A0R0G8Q4, A0A0R0H0P2, A0A0R0H4T2, A0A0R0HM91, A0A0R0I298, A0A0R0I4P9, A0A0R0IGV7, LOC100777089, A0A368UHR4, C6SVJ0_SOYBN, C6SX45_SOYBN, C6T184_SOYBN, C6TFK8_SOYBN, C6TKE3_SOYBN, C6TM17_SOYBN, C6TMH5_SOYBN, GMCLE34, I1JD37_SOYBN, I1JS16_SOYBN, I1JZU3_SOYBN, I1K5P2_SOYBN, I1KC32_SOYBN, I1KE75_SOYBN, I1KEH5_SOYBN, I1LRV1_SOYBN, I1LU99_SOYBN, I1LV00_SOYBN, I1LWZ5_SOYBN, I1M131_SOYBN, I1M2E4_SOYBN, I1M392_SOYBN, I1MCQ5_SOYBN, I1MES0_SOYBN, I1MGN0_SOYBN, I1MKL4_SOYBN, I1MNS8_SOYBN, I1N6M2_SOYBN, I1N9G3_SOYBN, I1N9G4_SOYBN, I1NCN9_SOYBN, K7KRN5_SOYBN, K7L1L1_SOYBN, K7L4E7_SOYBN, K7LBR9_SOYBN, K7LWB5_SOYBN, K7M085_SOYBN, K7MES4_SOYBN, K7ML59_SOYBN, K7MS16_SOYBN, K7MV65_SOYBN
Dynein light chain type 1, and Calcium-binding protein KIC/PBP1/KRP1: A0A0R0EIZ7, LOC100527842, A0A0R0G8Q4, A0A0R0H4T2, A0A0R0HM91, A0A0R0I298, A0A0R0I4P9, A0A0R0IGV7, LOC100777089, A0A368UHR4, C6SVJ0_SOYBN, C6SX45_SOYBN, C6T184_SOYBN, C6TFK8_SOYBN, C6TKE3_SOYBN, C6TM17_SOYBN, C6TMH5_SOYBN, GMCLE34, I1JD37_SOYBN, I1JS16_SOYBN, I1JZU3_SOYBN, I1K5P2_SOYBN, I1KC32_SOYBN, I1KE75_SOYBN, I1KEH5_SOYBN, I1LRV1_SOYBN, I1LU99_SOYBN, I1LV00_SOYBN, I1LWZ5_SOYBN, I1M131_SOYBN, I1M2E4_SOYBN, I1M392_SOYBN, I1MCQ5_SOYBN, I1MES0_SOYBN, I1MGN0_SOYBN, I1MKL4_SOYBN, I1MNS8_SOYBN, I1N9G3_SOYBN, I1N9G4_SOYBN, I1NCN9_SOYBN, K7KRN5_SOYBN, K7L1L1_SOYBN, K7L4E7_SOYBN, K7LBR9_SOYBN, K7LWB5_SOYBN, K7M085_SOYBN, K7MES4_SOYBN, K7ML59_SOYBN, K7MV65_SOYBN
Dynein light chain type 1, and Calcium-binding protein KIC/PBP1/KRP1: A0A0R0EIZ7, LOC100527842, A0A0R0G8Q4, A0A0R0H4T2, A0A0R0I298, A0A0R0IGV7, LOC100777089, A0A368UHR4, C6SVJ0_SOYBN, C6SX45_SOYBN, C6T184_SOYBN, C6TFK8_SOYBN, C6TKE3_SOYBN, C6TM17_SOYBN, C6TMH5_SOYBN, GMCLE34, I1JD37_SOYBN, I1JS16_SOYBN, I1JZU3_SOYBN, I1K5P2_SOYBN, I1KC32_SOYBN, I1KE75_SOYBN, I1KEH5_SOYBN, I1LV00_SOYBN, I1LWZ5_SOYBN, I1M131_SOYBN, I1M2E4_SOYBN, I1M392_SOYBN, I1MCQ5_SOYBN, I1MES0_SOYBN, I1MGN0_SOYBN, I1MKL4_SOYBN, I1MNS8_SOYBN, I1N9G3_SOYBN, I1N9G4_SOYBN, I1NCN9_SOYBN, K7KRN5_SOYBN, K7L1L1_SOYBN, K7L4E7_SOYBN, K7LBR9_SOYBN, K7LWB5_SOYBN, K7M085_SOYBN, K7ML59_SOYBN
Dynein light chain type 1, and Calcium-binding protein KIC/PBP1/KRP1: LOC100527842, A0A0R0G8Q4, A0A0R0H4T2, A0A0R0I298, A0A0R0IGV7, LOC100777089, A0A368UHR4, C6SVJ0_SOYBN, C6SX45_SOYBN, C6T184_SOYBN, C6TFK8_SOYBN, C6TKE3_SOYBN, C6TM17_SOYBN, C6TMH5_SOYBN, GMCLE34, I1JD37_SOYBN, I1JS16_SOYBN, I1JZU3_SOYBN, I1K5P2_SOYBN, I1KC32_SOYBN, I1KEH5_SOYBN, I1LV00_SOYBN, I1LWZ5_SOYBN, I1M131_SOYBN, I1M392_SOYBN, I1MCQ5_SOYBN, I1MGN0_SOYBN, I1MKL4_SOYBN, I1MNS8_SOYBN, I1N9G4_SOYBN, K7KRN5_SOYBN, K7L1L1_SOYBN, K7L4E7_SOYBN, K7LBR9_SOYBN, K7LWB5_SOYBN, K7M085_SOYBN, K7ML59_SOYBN
Dynein light chain type 1, and Microtubule sliding: LOC100527842, A0A0R0G8Q4, A0A0R0H4T2, A0A0R0I298, A0A0R0IGV7, LOC100777089, A0A368UHR4, C6SVJ0_SOYBN, C6SX45_SOYBN, C6T184_SOYBN, C6TFK8_SOYBN, C6TKE3_SOYBN, C6TMH5_SOYBN, GMCLE34, I1JD37_SOYBN, I1JZU3_SOYBN, I1K5P2_SOYBN, I1KC32_SOYBN, I1KEH5_SOYBN, I1LV00_SOYBN, I1LWZ5_SOYBN, I1M392_SOYBN, I1MCQ5_SOYBN, I1MGN0_SOYBN, I1MNS8_SOYBN, K7KRN5_SOYBN, K7L1L1_SOYBN, K7L4E7_SOYBN, K7LBR9_SOYBN, K7LWB5_SOYBN, K7M085_SOYBN, K7ML59_SOYBN
Dynein light chain type 1: LOC100527842, A0A0R0H4T2, A0A0R0I298, A0A368UHR4, C6SVJ0_SOYBN, C6SX45_SOYBN, C6T184_SOYBN, C6TFK8_SOYBN, C6TMH5_SOYBN, GMCLE34, I1JD37_SOYBN, I1JZU3_SOYBN, I1K5P2_SOYBN, I1KEH5_SOYBN, I1LV00_SOYBN, I1M392_SOYBN, I1MCQ5_SOYBN, I1MGN0_SOYBN, I1MNS8_SOYBN, K7KRN5_SOYBN, K7L1L1_SOYBN, K7LBR9_SOYBN, K7LWB5_SOYBN, K7M085_SOYBN, K7ML59_SOYBN
Dynein light chain type 1: LOC100527842, A0A0R0I298, A0A368UHR4, C6SVJ0_SOYBN, C6SX45_SOYBN, C6TFK8_SOYBN, C6TMH5_SOYBN, I1JD37_SOYBN, I1JZU3_SOYBN, I1K5P2_SOYBN, I1KEH5_SOYBN, I1LV00_SOYBN, I1M392_SOYBN, I1MGN0_SOYBN, I1MNS8_SOYBN, K7KRN5_SOYBN, K7L1L1_SOYBN, K7LBR9_SOYBN, K7M085_SOYBN, K7ML59_SOYBN
